Path2Models BMID000000142031: C5-Branched dibasic acid metabolism
Organism: Mycobacterium canettii (strain CIPT 140010059)
5 reactions and 13 genes.
The model assigns no subsystems; reactions are grouped by the KEGG pathway of their KEGG reaction, so a group may be only a fragment of its pathway. Arrows are two-way because the pipeline did not curate directions.

reaction | equation | compartment | EC | gene rule | PMID
MNXR15483_i: R03898 | H2O + citraconate(2-) <-> D-erythro-3-methylmalate(2-) | intracellular | 4.2.1.35 | leuD or leuC | -
MNXR14719_i: (2R,3S)-3-methylmalate:NAD+ oxidoreductase | NADH(2-) + CO(2) + 2-oxobutanoate <-> D-erythro-3-methylmalate(2-) + NAD(+) | intracellular | 1.1.1.85, 1.1.1.n5 | MCAN_RS21815 | -
MNXR7636_i: (R)-2-Methylmalate hydro-lyase | H2O + citraconate(2-) <-> D-citramalate(2-) | intracellular | 4.2.1.35 | leuD or leuC | -
MNXR392_i: pyruvate:pyruvate acetaldehydetransferase (decarboxylating) | H(+) + 2 pyruvate <-> CO(2) + 2-acetyllactate | intracellular | 2.2.1.6, 4.1.3.18 | MCAN_RS09590 or ilvN or MCAN_RS15920 or MCAN_RS18315 or MCAN_RS18500 or MetaCyc_GJCJ_1850_MONOMER or MetaCyc_GJCJ_3056_MONOMER or MetaCyc_GJCJ_3518_MONOMER | -
MNXR3139_i: Itaconate:CoA ligase (ADP-forming) | CoA + itaconate(2-) + ATP <-> itaconyl-CoA(5-) + ADP + phosphate | intracellular | 6.2.1.5 | sucC or sucD | -

Genes: leuD, leuC, MCAN_RS21815, MCAN_RS09590, ilvN, MCAN_RS15920, MCAN_RS18315, MCAN_RS18500, MetaCyc_GJCJ_1850_MONOMER, MetaCyc_GJCJ_3056_MONOMER, MetaCyc_GJCJ_3518_MONOMER, sucC, sucD